MapMan bin: External stimuli response > temperature > cold response
Species: Avicennia marina
Database: MapMan bin assignment (PLAZA 5.0)
Identifier: 26.4.3
Parent bin: External stimuli response > temperature
Child terms with annotated genes: External stimuli response > temperature > cold response > cold sensor (COLD1) (1); External stimuli response > temperature > cold response > cold-responsive mRNA chaperone (CSD) (5); External stimuli response > temperature > cold response > cold-responsive protein kinase (CRPK) (3); External stimuli response > temperature > cold response > ICE-CBF cold acclimation transcriptional cascade (6)

External stimuli response > temperature > cold response > cold sensor (COLD1) (1):
MSTRG.24939

External stimuli response > temperature > cold response > cold-responsive mRNA chaperone (CSD) (5):
- MSTRG.23403
- MSTRG.24153
- MSTRG.2720
- MSTRG.27656
- MSTRG.5443

External stimuli response > temperature > cold response > cold-responsive protein kinase (CRPK) (3):
MSTRG.12875, MSTRG.16120, MSTRG.7051

External stimuli response > temperature > cold response > ICE-CBF cold acclimation transcriptional cascade (6):
- MSTRG.11231
- MSTRG.3042
- MSTRG.22853
- MSTRG.8770
- MSTRG.9369
- MSTRG.4639
